Pathway: Xylene degradation - Alkalicoccus halolimnae
KEGG pathway ahal00622
Organism: Alkalicoccus halolimnae (Prokaryotes > Bacteria > Bacilli > Alkalicoccus)
The steps and any description are KEGG's general ones. This genome's genes are matched to them by orthology.
Class: Metabolism > Xenobiotics biodegradation and metabolism

## Reactions
- 4-Methylcatechol => 2-Hydroxy-5-methyl-cis,cis-muconic semialdehyde. 4-Methylcatechol + Oxygen <=> 2-Hydroxy-5-methyl-cis,cis-muconic semialdehyde (R05295, EC 1.13.11.2). Catalysed by catechol 2,3-dioxygenase: FTX54_003330.
- 2-Hydroxy-5-methyl-cis,cis-muconate <=> 2-Oxo-5-methyl-cis-muconate (R05389, EC 5.3.2.6). Catalysed by 4-oxalocrotonate tautomerase: FTX54_002850, FTX54_015805.
- 2,3-Dihydroxytoluene => 2-Hydroxy-6-keto-2,4-heptadienoate. 2,3-Dihydroxytoluene + Oxygen <=> 2-Hydroxy-6-keto-2,4-heptadienoate (R04089, EC 1.13.11.2). Catalysed by catechol 2,3-dioxygenase: FTX54_003330.
